Membrane Metabolism in Paenibacillus apiarius NRRL B 23460
Subsystem of EMBL GEMs Paenibacillus apiarius NRRL B 23460, a genome-scale metabolic model of Paenibacillus apiarius NRRL B 23460. It holds 9 reactions and 4 genes.
The model file names no subsystems; reactions are grouped by the subsystem or pathway that their identifiers have in BiGG, VMH, KEGG or MetaCyc, so a group may be only a fragment of its pathway.

1. FASm220
   3 H+ + (S)-Methylmalonyl-CoA + 2 NADPH + Arachidic acid → CO2 + CoA + H2O + 2 NADP+ + Methyl behenic acid  (cytosol)
   Genes: WP_087433292.1

2. FASm240
   3 H+ + (S)-Methylmalonyl-CoA + 2 NADPH + Methyl behenic acid → CO2 + CoA + H2O + 2 NADP+ + Dimethyl lignoceric acid  (cytosol)
   Genes: WP_087433292.1

3. FASm260
   3 H+ + (S)-Methylmalonyl-CoA + 2 NADPH + Dimethyl lignoceric acid → CO2 + CoA + H2O + 2 NADP+ + Tri-methyl hexacosanoate  (cytosol)
   Genes: WP_087433292.1

4. FASm280
   3 H+ + (S)-Methylmalonyl-CoA + 2 NADPH + Tri-methyl hexacosanoate → CO2 + CoA + H2O + 2 NADP+ + Tetra-methyl octacosanoate  (cytosol)
   Genes: WP_087433292.1

5. PDIMAS
   2 H+ + 2 Tetra-methyl octacosanoate + Phthiocerol A → 2 H2O + Phthiocerol dimycocerosate A (Mtb)  (cytosol)

6. PREPTHS
   14 H+ + 2 Malonyl-CoA + 2 (S)-Methylmalonyl-CoA + 10 NADPH + Eicosanoyl-ACP (n-C20:0) → 2 CO2 + 4 CoA + 5 H2O + 10 NADP+ + Phthiocerol precursor bound ACP  (cytosol)
   Genes: WP_087432759.1 and WP_087433291.1 and WP_087433292.1

7. PREPHACPH
   H2O + Phthiocerol precursor bound ACP → Acyl carrier protein + H+ + Phthiocerol precursor  (cytosol)
   Genes: WP_087432750.1

8. PHTHDLS
   H+ + Phthiocerol precursor → CO2 + Phthiodolone  (cytosol)

9. PHTHS
   S-Adenosyl-L-methionine + NADPH + Phthiodolone → S-Adenosyl-L-homocysteine + NADP+ + Phthiocerol A  (cytosol)